1-deoxy-D-xylulose 5-phosphate biosynthesis in Arenimonas metalli CF5-1

Class: Metabolic intermediate biosynthesis. Proteins placed by automatic annotation (unreviewed entries).

Sub-pathway: 1-deoxy-D-xylulose 5-phosphate from D-glyceraldehyde 3-phosphate and pyruvate
Step 1 of 1: 1-deoxy-D-xylulose-5-phosphate synthase (EC 2.2.1.7). Genes: dxs (N787_07700, A0A091B8I2)
  D-glyceraldehyde 3-phosphate + pyruvate + H(+) = 1-deoxy-D-xylulose 5-phosphate + CO2 [RHEA:12605]
